Isopentenyl diphosphate biosynthesis via DXP pathway in Acinetobacter gerneri DSM 14967 = CIP 107464 = MTCC 9824

Class: Isoprenoid biosynthesis. Proteins placed by automatic annotation (unreviewed entries).

Sub-pathway: isopentenyl diphosphate from 1-deoxy-D-xylulose 5-phosphate
Step 1 of 6: 1-deoxy-D-xylulose-5-phosphate reductoisomerase (EC 1.1.1.267). Genes: dxr (F960_02898, N8Y963)
  2-C-methyl-D-erythritol 4-phosphate + NADP(+) = 1-deoxy-D-xylulose 5-phosphate + NADPH + H(+) [RHEA:13717]
Step 2 of 6: 2-C-methyl-D-erythritol 4-phosphate cytidylyltransferase (EC 2.7.7.60). Genes: ispD (F960_01471, N8ZQY6)
  2-C-methyl-D-erythritol 4-phosphate + CTP + H(+) = 4-CDP-2-C-methyl-D-erythritol + diphosphate [RHEA:13429]
Step 3 of 6: 4-(cytidine 5'-diphospho)-2-C-methyl-D-erythritol kinase (EC 2.7.1.148). Genes: ispE (F960_02154, N8ZQI4)
  4-CDP-2-C-methyl-D-erythritol + ATP = 4-CDP-2-C-methyl-D-erythritol 2-phosphate + ADP + H(+) [RHEA:18437]
Step 4 of 6: 2-C-methyl-D-erythritol 2,4-cyclodiphosphate synthase (EC 4.6.1.12). Genes: ispF (F960_01464, N8YCA4)
  4-CDP-2-C-methyl-D-erythritol 2-phosphate = 2-C-methyl-D-erythritol 2,4-cyclic diphosphate + CMP [RHEA:23864]
Step 5 of 6: (E)-4-hydroxy-3-methylbut-2-enyl-diphosphate synthase (flavodoxin) (EC 1.17.7.3). Genes: ispG (F960_03511, N8ZKW9)
  (2E)-4-hydroxy-3-methylbut-2-enyl diphosphate + oxidized [flavodoxin] + H2O + 2 H(+) = 2-C-methyl-D-erythritol 2,4-cyclic diphosphate + reduced [flavodoxin] [RHEA:43604]
Step 6 of 6: 4-hydroxy-3-methylbut-2-enyl diphosphate reductase (EC 1.17.7.4). Genes: ispH (F960_03638, N8ZL60)
  dimethylallyl diphosphate + 2 oxidized [2Fe-2S]-[ferredoxin] + H2O = (2E)-4-hydroxy-3-methylbut-2-enyl diphosphate + 2 reduced [2Fe-2S]-[ferredoxin] + 2 H(+) [RHEA:24825]
  isopentenyl diphosphate + 2 oxidized [2Fe-2S]-[ferredoxin] + H2O = (2E)-4-hydroxy-3-methylbut-2-enyl diphosphate + 2 reduced [2Fe-2S]-[ferredoxin] + 2 H(+) [RHEA:24488]
